L-histidine biosynthesis in Methylocella tundrae

Class: Amino-acid biosynthesis. Proteins placed by automatic annotation (unreviewed entries).

Sub-pathway: L-histidine from 5-phospho-alpha-D-ribose 1-diphosphate
Step 1 of 9: ATP phosphoribosyltransferase (EC 2.4.2.17). Genes: hisG (MPC4_20115, A0A4U8Z6W2)
  1-(5-phospho-beta-D-ribosyl)-ATP + diphosphate = 5-phospho-alpha-D-ribose 1-diphosphate + ATP [RHEA:18473]
Step 2 of 9: phosphoribosyl-ATP diphosphatase (EC 3.6.1.31). Genes: hisE (MPC4_90065, A0A8B6MC54)
  1-(5-phospho-beta-D-ribosyl)-ATP + H2O = 1-(5-phospho-beta-D-ribosyl)-5'-AMP + diphosphate + H(+) [RHEA:22828]
Step 3 of 9: phosphoribosyl-AMP cyclohydrolase (EC 3.5.4.19); phosphoribosyl-ATP diphosphatase (EC 3.6.1.31). Genes: hisI (MPC4_140099, A0A8B6M4G6)
  1-(5-phospho-beta-D-ribosyl)-5'-AMP + H2O = 1-(5-phospho-beta-D-ribosyl)-5-[(5-phospho-beta-D-ribosylamino)methylideneamino]imidazole-4-carboxamide [RHEA:20049]
  1-(5-phospho-beta-D-ribosyl)-ATP + H2O = 1-(5-phospho-beta-D-ribosyl)-5'-AMP + diphosphate + H(+) [RHEA:22828]
Step 4 of 9: 1-(5-phosphoribosyl)-5-[(5-phosphoribosylamino)methylideneamino]imidazole-4-carboxamide isomerase (EC 5.3.1.16). Genes: hisA (MPC4_90067, A0A8B6MCB7)
  1-(5-phospho-beta-D-ribosyl)-5-[(5-phospho-beta-D-ribosylamino)methylideneamino]imidazole-4-carboxamide = 5-[(5-phospho-1-deoxy-D-ribulos-1-ylimino)methylamino]-1-(5-phospho-beta-D-ribosyl)imidazole-4-carboxamide [RHEA:15469]
Step 5 of 9: imidazole glycerol-phosphate synthase (EC 4.3.2.10). Genes: hisF (MPC4_90066, A0A8B6MCR9)
  5-[(5-phospho-1-deoxy-D-ribulos-1-ylimino)methylamino]-1-(5-phospho-beta-D-ribosyl)imidazole-4-carboxamide + L-glutamine = D-erythro-1-(imidazol-4-yl)glycerol 3-phosphate + 5-amino-1-(5-phospho-beta-D-ribosyl)imidazole-4-carboxamide + L-glutamate + H(+) [RHEA:24793]
Step 5 of 9: imidazole glycerol-phosphate synthase (EC 4.3.2.10); glutaminase (EC 3.5.1.2). Genes: hisH (MPC4_90068, A0A8B6MC50)
  5-[(5-phospho-1-deoxy-D-ribulos-1-ylimino)methylamino]-1-(5-phospho-beta-D-ribosyl)imidazole-4-carboxamide + L-glutamine = D-erythro-1-(imidazol-4-yl)glycerol 3-phosphate + 5-amino-1-(5-phospho-beta-D-ribosyl)imidazole-4-carboxamide + L-glutamate + H(+) [RHEA:24793]
  L-glutamine + H2O = L-glutamate + NH4(+) [RHEA:15889]
Step 6 of 9: imidazoleglycerol-phosphate dehydratase (EC 4.2.1.19). Genes: hisB (MPC4_90071, A0A8B6MDE8)
  D-erythro-1-(imidazol-4-yl)glycerol 3-phosphate = 3-(imidazol-4-yl)-2-oxopropyl phosphate + H2O [RHEA:11040]
Step 7 of 9: histidinol-phosphate transaminase (EC 2.6.1.9). Genes: hisC (MPC4_140007, A0A8B6M2Q5)
  L-histidinol phosphate + 2-oxoglutarate = 3-(imidazol-4-yl)-2-oxopropyl phosphate + L-glutamate [RHEA:23744]
Step 9 of 9: histidinol dehydrogenase (EC 1.1.1.23). Genes: hisD (MPC4_150021, A0A8B6M4C8)
  L-histidinol + 2 NAD(+) + H2O = L-histidine + 2 NADH + 3 H(+) [RHEA:20641]
